L-lysine biosynthesis via DAP pathway in Rhizophagus irregularis DAOM 197198w

Class: Amino-acid biosynthesis. Proteins placed by automatic annotation (unreviewed entries).

Sub-pathway: (S)-tetrahydrodipicolinate from L-aspartate
Step 2 of 4: aspartate-semialdehyde dehydrogenase (EC 1.2.1.11). Genes: RirG_185090 (A0A015JXN1)
  L-aspartate 4-semialdehyde + phosphate + NADP(+) = 4-phospho-L-aspartate + NADPH + H(+) [RHEA:24284]
